# XTH3
Organism: Solanum lycopersicum

Receptors in cell-cell communication lists:
K4BYD6: listed by PlantPhoneDB; from orthologs